Organism: Rhizobium album. Proteins placed by automatic annotation (unreviewed entries).

Other members. Genes: menC (DEM27_18600, A0A2U2DNQ1)

Pathway: 1,4-dihydroxy-2-naphthoate biosynthesis (quinol/quinone metabolism) in Rhizobium album.
